EMBL GEMs Jiangella muralis DSM 45357: Oxidative Phosphorylation
Organism: Jiangella muralis DSM 45357
16 reactions and 29 genes.
The model file names no subsystems; reactions are grouped by the subsystem or pathway that their identifiers have in BiGG, VMH, KEGG or MetaCyc, so a group may be only a fragment of its pathway.

- ATP [cytosol] + H2O [cytosol] + Calcium [extracellular space] → ADP [cytosol] + Calcium [cytosol] + H+ [cytosol] + Phosphate [cytosol]. Calcium transport via ABC system (EC 3.6.3.8), encoded by WP_083460392.1.
- 2 H+ [cytosol] + 0.5 O2 [cytosol] + Ubiquinol-8 [cytosol] → H2O [cytosol] + Ubiquinone-8 [cytosol] + 2 H+ [extracellular space]. Cytochrome oxidase bd (ubiquinol-8: 2 protons), encoded by (WP_053202234.1 and WP_053203248.1) or (WP_053203571.1 and WP_053207100.1 and WP_053207101.1 and WP_083459415.1).
- 2 H+ [cytosol] + 0.5 O2 [cytosol] + Ubiquinol-8 [cytosol] → H2O [cytosol] + Ubiquinone-8 [cytosol] + 2 H+ [periplasm]. Cytochrome oxidase bd (ubiquinol-8: 2 protons) (periplasm), encoded by WP_053202234.1 and WP_053203248.1.
- Ubiquinone-8 [cytosol] + D-Glucose [periplasm] + H2O [periplasm] → Ubiquinol-8 [cytosol] + D-Gluconate [periplasm] + H+ [periplasm]. Glucose dehydrogenase (ubiquinone-8 as acceptor) (periplasm), encoded by WP_053206697.1 or WP_083459832.1.
- L-Lactate + Ubiquinone-8 → Pyruvate + Ubiquinol-8 in the cytosol. L-Lactate dehydrogenase (ubiquinone) (EC 1.1.2.3), encoded by WP_053204768.1.
- H+ + Nicotinamide adenine dinucleotide - reduced + Ubiquinone-8 → Nicotinamide adenine dinucleotide + Ubiquinol-8 in the cytosol. NADH dehydrogenase (ubiquinone-8 ), encoded by WP_083460216.1.
- 2-Demethylmenaquinone 8 + H+ + Nicotinamide adenine dinucleotide - reduced → 2-Demethylmenaquinol 8 + Nicotinamide adenine dinucleotide in the cytosol. NADH dehydrogenase (demethylmenaquinone-8 & 0 protons), encoded by WP_083460216.1.
- H+ + Nicotinamide adenine dinucleotide phosphate - reduced + Ubiquinone-8 → Nicotinamide adenine dinucleotide phosphate + Ubiquinol-8 in the cytosol. NADPH Quinone Reductase (Ubiquinone-8), encoded by WP_053203778.1 or WP_053207080.1.
- Nicotinamide adenine dinucleotide + Nicotinamide adenine dinucleotide phosphate - reduced → Nicotinamide adenine dinucleotide - reduced + Nicotinamide adenine dinucleotide phosphate in the cytosol. NAD transhydrogenase (EC 1.6.1.3), encoded by WP_053206788.1.
- H+ + Nicotinamide adenine dinucleotide phosphate - reduced + Ubiquinone → Nicotinamide adenine dinucleotide phosphate + Ubiquinol in the cytosol. QRr, encoded by WP_053203851.1.
- H+ + Nicotinamide adenine dinucleotide phosphate - reduced + Oxidized thioredoxin → Nicotinamide adenine dinucleotide phosphate + Reduced thioredoxin in the cytosol. Thioredoxin reductase (NADPH) (EC 1.8.1.9), encoded by WP_053202591.1 or WP_053203680.1 or WP_053204328.1 or WP_053204996.1 or WP_083460412.1.
- 2 H+ [cytosol] + 2 Ferricytochrome c [cytosol] + Ubiquinol [cytosol] → 2 H+ [extracellular space] + 2 Ferrocytochrome c C42H53FeN8O6S2 [cytosol] + Ubiquinone [cytosol]. CYO1a, encoded by WP_053206013.1 and WP_083459987.1 and WP_083460007.1.
- 0.5 O2 + 2 Ferrocytochrome c C42H53FeN8O6S2 → H2O + 2 Ferricytochrome c in the cytosol. CYO1b, encoded by WP_053202965.1 and WP_053206018.1 and WP_083459986.1 and WP_083459989.1.
- 2 H+ [cytosol] + Menaquinol 8 [cytosol] + 0.5 O2 [cytosol] → H2O [cytosol] + Menaquinone 8 [cytosol] + 2 H+ [periplasm]. Cytochrome oxidase bd (menaquinol-8: 2 protons) (periplasm), encoded by WP_053202126.1 and WP_053203247.1 and WP_053203248.1 and WP_053203571.1.
- L-Lactate + Menaquinone 8 → Menaquinol 8 + Pyruvate in the cytosol. L-Lactate dehydrogenase (menaquinone) (EC 1.1.2.3), encoded by WP_053204768.1.
- H+ + Menaquinone 8 + Nicotinamide adenine dinucleotide - reduced → Menaquinol 8 + Nicotinamide adenine dinucleotide in the cytosol. NADH dehydrogenase (menaquinone-8 & 0 protons), encoded by WP_083460216.1.

Genes: WP_083460392.1, WP_053206013.1, WP_083459987.1, WP_083460007.1, WP_053202965.1, WP_053206018.1, WP_083459986.1, WP_083459989.1, WP_053202234.1, WP_053203248.1, WP_053203571.1, WP_053207100.1, WP_053207101.1, WP_083459415.1, WP_053202126.1, WP_053203247.1, WP_053206697.1, WP_083459832.1, WP_053204768.1, WP_083460216.1, WP_053203778.1, WP_053207080.1, WP_053206788.1, WP_053203851.1, WP_053202591.1, WP_053203680.1, WP_053204328.1, WP_053204996.1, WP_083460412.1